# AA2G00112 targets

Organism: Aethionema arabicum
Source: PlantRegMap
Method: promoter scan with the factor's binding motif, no further support

Genes with the motif in their promoter (108):
AA1016G00005, AA1075G00001, AA10G00167, AA10G00168, AA10G00296, AA11G00047, AA13G00100, AA147G00002, AA15G00123, AA15G00278, AA1679G00001, AA1685G00003, AA17G00073, AA19G00016, AA1G00083, AA209G00004, AA20G00021, AA20G00030, AA213G00002, AA21G00156, AA21G00212, AA21G00321, AA21G00352, AA21G00418, AA231G00004,
AA23G00089, AA2430G00001, AA26G00032, AA26G00125, AA26G00778, AA29G00101, AA29G00218, AA2G00185, AA30G00032, AA30G00033, AA30G00090, AA30G00130, AA31G00079, AA31G00080, AA31G00159, AA31G00338, AA31G00569, AA32G00230, AA32G00407, AA32G00415, AA32G00675, AA32G00756, AA32G00788, AA32G01045, AA33G00151,
AA35G00048, AA35G00049, AA361G00002, AA363G00004, AA38G00002, AA38G00046, AA39G00445, AA3G00080, AA406G00005, AA40G00320, AA40G00653, AA44G00134, AA44G00221, AA44G00396, AA44G00397, AA44G00399, AA44G00438, AA44G00480, AA46G00121, AA4G00046, AA4G00258, AA50G00050, AA53G00268, AA53G00399, AA53G00481,
AA53G00747, AA53G00857, AA53G01179, AA53G01310, AA540G00003, AA54G00202, AA54G00261, AA54G00333, AA54G00334, AA55G00071, AA57G00278, AA60G00022, AA60G00038, AA60G00137, AA61G00304, AA646G00001, AA65G00093, AA65G00268, AA69G00012, AA69G00045, AA6G00033, AA6G00205, AA74G00024, AA74G00025, AA81G00061,
AA87G00222, AA8G00350, AA90G00048, AA93G00089, AA94G00008, AA96G00034, AA97G00033, AA9G00169
